Heme O biosynthesis in Oceanobacillus picturae

Class: Porphyrin-containing compound metabolism. Proteins placed by automatic annotation (unreviewed entries).

Sub-pathway: heme O from protoheme
Step 1 of 1: heme o synthase (EC 2.5.1.141). Genes: ctaB2 (BN988_00818, W9AHD4)
  heme b + (2E,6E)-farnesyl diphosphate + H2O = Fe(II)-heme o + diphosphate [RHEA:28070]
